2-deoxy-D-ribose 1-phosphate degradation in Treponema saccharophilum DSM 2985

Class: Carbohydrate degradation. Proteins placed by automatic annotation (unreviewed entries).

Sub-pathway: D-glyceraldehyde 3-phosphate and acetaldehyde from 2-deoxy-alpha-D-ribose 1-phosphate
Step 2 of 2: deoxyribose-phosphate aldolase (EC 4.1.2.4). Genes: deoC (TresaDRAFT_2232, H7EI58)
  2-deoxy-D-ribose 5-phosphate = D-glyceraldehyde 3-phosphate + acetaldehyde [RHEA:12821]
